754.3 (emmamglass/ProbioticsAndWomensHealth): Transport
Organism: Pasteurella dagmatis
40 reactions.
The model file names no subsystems; reactions are grouped by the subsystem or pathway that their identifiers have in BiGG, VMH, KEGG or MetaCyc, so a group may be only a fragment of its pathway.

1. Pantothenate transport via diffusion (extracellular to periplasm) (rxn09166_c)
   PAN [extracellular] <-> PAN [cytosol]

2. Folate Transport (Plasma Membrane) (rxn29888_c)
   Folate [extracellular] <-> Folate [cytosol]

3. ATP phosphohydrolase (polar-amino-acid-importing) (rxn18579_c), EC 3.6.3.21
   H2O [extracellular] + L-Tyrosine [extracellular] + ATP [cytosol] -> ADP [cytosol] + Phosphate [cytosol] + H+ [cytosol] + L-Tyrosine [cytosol]

4. Nicotinamide Transport (rxn10867_c)
   Nicotinamide [extracellular] <-> Nicotinamide [cytosol]

5. TRANS-RXN0-240.cp (rxn29122_c)
   BIOT [extracellular] <-> BIOT [cytosol]

6. Chloride/Proton Antiport (rxn08233_c)
   2 Cl- [extracellular] + H+ [extracellular] <-> H+ [cytosol] + 2 Cl- [cytosol]

7. cobalt (Co+2) transport via diffusion (extracellular to periplasm) (rxn08241_c)
   Co2+ [extracellular] <-> Co2+ [cytosol]

8. Thiamine Transport Via Abc System (rxn05177_c), EC 7.6.2.p
   Thiamin [extracellular] + H2O [extracellular] + ATP [cytosol] -> ADP [cytosol] + Phosphate [cytosol] + H+ [cytosol] + Thiamin [cytosol]

9. sulfate transport via sodium symport (rxn12811_c)
   Sulfate [extracellular] + 2 Na+ [extracellular] <-> 2 Na+ [cytosol] + Sulfate [cytosol]

10. manganese transport in via permease (no H+) (rxn08947_c)
   Mn2+ [extracellular] <-> Mn2+ [cytosol]

11. Na+/Proline-L Symporter (rxn05221_c)
   L-Proline [extracellular] + Na+ [extracellular] <-> L-Proline [cytosol] + Na+ [cytosol]

12. - (rxn32502_c)
   L-Glutamate [extracellular] + L-Proline [extracellular] <-> L-Glutamate [cytosol] + L-Proline [cytosol]

13. TRANS-RXN-122.cp (rxn29048_c)
   L-Glutamate [extracellular] + 2 Na+ [extracellular] <-> L-Glutamate [cytosol] + 2 Na+ [cytosol]

14. aspartate-glutamate peroxisomal shuttle (rxn09865_c)
   L-Glutamate [extracellular] + L-Aspartate [extracellular] <-> L-Glutamate [cytosol] + L-Aspartate [cytosol]

15. Mg2+-Importing Atpase (rxn08924_c), EC 3.6.3.2, 7.2.2.m
   H2O [extracellular] + ATP [cytosol] + Mg [extracellular] -> ADP [cytosol] + Phosphate [cytosol] + H+ [cytosol] + Mg [cytosol]

16. Cotransport of L-methionine and H+ (rxn47471_c)
   2 L-Methionine [extracellular] + 2 H+ [extracellular] <-> 2 L-Methionine [cytosol] + 2 H+ [cytosol]

17. Cotransport of L-histidine and H+ (rxn44825_c)
   2 H+ [extracellular] + 2 L-Histidine [extracellular] <-> 2 H+ [cytosol] + 2 L-Histidine [cytosol]

18. Riboflavin permease (rxn05224_c)
   Riboflavin [extracellular] <-> Riboflavin [cytosol]

19. Light_rxn_1 (rxn31584_c)
   2 NADPH [cytosol] + O2 [cytosol] + 14 H+ [cytosol] -> 2 H2O [extracellular] + 2 NADP [cytosol] + 12 H+ [extracellular]

20. Light_rxn_2 (rxn31585_c)
   3 ADP [cytosol] + 3 Phosphate [extracellular] + 14 H+ [extracellular] <-> 3 H2O [cytosol] + 3 ATP [cytosol] + 11 H+ [cytosol]

21. Nonpolar-Amino-Acid-Transporting Atpase (rxn05165_c), EC 3.6.3.22
   L-Proline [extracellular] + H2O [extracellular] + ATP [cytosol] -> ADP [cytosol] + Phosphate [cytosol] + H+ [cytosol] + L-Proline [cytosol]

22. Vitamin B6 Transport (Plasma Membrane) (rxn13097_c)
   Pyridoxol [extracellular] <-> Pyridoxol [cytosol]

23. calcium efflux  via ABC system (rxn05513_c), EC 3.6.3.-, 3.6.3.8, 7.2.2.h
   H2O [extracellular] + ATP [cytosol] + Ca2+ [extracellular] <-> ADP [cytosol] + Phosphate [cytosol] + Ca2+ [cytosol] + H+ [cytosol]

24. Cotransport of L-phenylalanine and H+ (rxn40745_c)
   2 L-Phenylalanine [extracellular] + 2 H+ [extracellular] <-> 2 L-Phenylalanine [cytosol] + 2 H+ [cytosol]

25. inosine transport via diffusion (extracellular to periplasm) (rxn08754_c)
   Inosine [extracellular] <-> Inosine [cytosol]

26. Trans-Rxnavi-26433.Ce.Brachyexp.2-Deoxyribose_2-Deoxyribose (rxn29369_c)
   Thyminose [extracellular] <-> Thyminose [cytosol]

27. deoxycytidine transport via diffusion (extracellular to periplasm) (rxn08317_c)
   Deoxycytidine [extracellular] <-> Deoxycytidine [cytosol]

28. L-Valine Transport In Via Sodium Symport (rxn05242_c)
   L-Valine [extracellular] + Na+ [extracellular] <-> L-Valine [cytosol] + Na+ [cytosol]

29. Cotransport of L-leucine and H+ (rxn46214_c)
   2 L-Leucine [extracellular] + 2 H+ [extracellular] <-> 2 H+ [cytosol] + 2 L-Leucine [cytosol]

30. tryptophan uptake (rxn05222_c)
   L-Tryptophan [extracellular] <-> L-Tryptophan [cytosol]

31. Asparagine/Na+ symporter (rxn34491_c)
   L-Asparagine [extracellular] + Na+ [extracellular] <-> L-Asparagine [cytosol] + Na+ [cytosol]

32. Cotransport of L-serine and H+ (rxn42988_c)
   2 L-Serine [extracellular] + 2 H+ [extracellular] <-> 2 L-Serine [cytosol] + 2 H+ [cytosol]

33. Cotransport of L-alanine and H+ (rxn47859_c)
   2 L-Alanine [extracellular] + 2 H+ [extracellular] <-> 2 L-Alanine [cytosol] + 2 H+ [cytosol]

34. L-lysine transport via diffusion (extracellular to periplasm) (rxn08856_c)
   L-Lysine [extracellular] <-> L-Lysine [cytosol]

35. L-Isoleucine Transport In Via Sodium Symport (rxn05241_c)
   L-Isoleucine [extracellular] + Na+ [extracellular] <-> L-Isoleucine [cytosol] + Na+ [cytosol]

36. glucose transport via diffusion (extracellular to periplasm) (rxn08617_c)
   D-Glucose [extracellular] <-> D-Glucose [cytosol]

37. Cotransport of L-cysteine and H+ (rxn47074_c)
   2 H+ [extracellular] + 2 L-Cysteine [extracellular] <-> 2 H+ [cytosol] + 2 L-Cysteine [cytosol]

38. Cotransport of L-glycine and H+ (rxn42058_c)
   2 Glycine [extracellular] + 2 H+ [extracellular] <-> 2 Glycine [cytosol] + 2 H+ [cytosol]

39. sodium independent glutamine/arginine exchange (rxn27379_c)
   L-Arginine [extracellular] + L-Glutamine [extracellular] <-> L-Arginine [cytosol] + L-Glutamine [cytosol]

40. L-threonine  via sodium symport (periplasm) (rxn09306_c)
   L-Threonine [extracellular] + Na+ [extracellular] <-> L-Threonine [cytosol] + Na+ [cytosol]